Organism: Dietzia natronolimnaea. Proteins placed by automatic annotation (unreviewed entries).

Other members. Genes: pgsA (CEY15_00530, A0A2A2WUT9)

Pathway: phospholipid metabolism (lipid metabolism) in Dietzia natronolimnaea.
